Pathway: Fructose and mannose metabolism - Fusobacterium polymorphum
KEGG pathway fpol00051
Organism: Fusobacterium polymorphum (Prokaryotes > Bacteria > Fusobacteriota > Fusobacterium)
Derived from the reference map by orthology, which does not show that the pathway is active here.
Class: Metabolism > Carbohydrate metabolism

## Reactions
* D-Fructose 6-phosphate => D-Fructose 1,6-bisphosphate. ATP + D-Fructose 6-phosphate <=> ADP + D-Fructose 1,6-bisphosphate (R00756, EC 2.7.1.11). Catalysed by 6-phosphofructokinase 1: pfkA (ERS445057_01933).
* D-Fructose 1,6-bisphosphate => D-Fructose 6-phosphate. D-Fructose 1,6-bisphosphate + H2O <=> D-Fructose 6-phosphate + Orthophosphate (R00762, EC 3.1.3.11). Catalysed by fructose-1,6-bisphosphatase II: glpX (ERS445057_01037); fructose-1,6-bisphosphatase III: fbp (ERS445057_01422).
* D-Fructose 1,6-bisphosphate <=> D-Glyceraldehyde 3-phosphate. D-Fructose 1,6-bisphosphate <=> Glycerone phosphate + D-Glyceraldehyde 3-phosphate (R01068, EC 4.1.2.13). Catalysed by fructose-bisphosphate aldolase, class I: fda (ERS445057_00775).
* D-Glyceraldehyde 3-phosphate <=> Glycerone phosphate (R01015, EC 5.3.1.1). Catalysed by triosephosphate isomerase (TIM): pgk_tpi (ERS445057_01969).
* D-Fructose 1-phosphate <=> Glycerone phosphate + D-Glyceraldehyde (R02568, EC 4.1.2.13). Catalysed by fructose-bisphosphate aldolase, class I: fda.
* D-Fructose 1-phosphate => D-Fructose 1,6-bisphosphate. ATP + D-Fructose 1-phosphate <=> ADP + D-Fructose 1,6-bisphosphate (R13203, EC 2.7.1.56). Catalysed by 1-phosphofructokinase: lacC (ERS445057_02044).
* D-Fructose => D-Fructose 1-phosphate. Protein N(pi)-phospho-L-histidine + D-Fructose <=> Protein histidine + D-Fructose 1-phosphate (R03232, EC 2.7.1.202). Catalysed by fructose PTS system EIIBC or EIIC component: fruA_1 (ERS445057_02045).
* D-Allose 6-phosphate <=> D-Allulose 6-phosphate (R09030, EC 5.3.1.6). Catalysed by ribose 5-phosphate isomerase B: rpiB (ERS445057_00483).
